Selenocysteinyl-tRNA(Sec) biosynthesis in Catenaria anguillulae PL171

Class: Aminoacyl-tRNA biosynthesis. Proteins placed by automatic annotation (unreviewed entries).

Other members. Genes: BCR44DRAFT_1437042 (A0A1Y2HHJ4)
